MapMan bin: Redox homeostasis > thiol-based redox regulation > thioredoxin reductase activities > ferredoxin-dependent thioredoxin reductase (FTR) complex > subunit alpha
Species: Solanum lycopersicum
Database: MapMan bin assignment (MapMan store resource 539)
Identifier: 10.4.1.2.1
Parent bin: Redox homeostasis > thiol-based redox regulation > thioredoxin reductase activities > ferredoxin-dependent thioredoxin reductase (FTR) complex

Genes assigned to this bin (1):
- LOC101251324 (ferredoxin-thioredoxin reductase, variable chain)
